Gut microbiome atlas model msp_1152: Sulfur metabolism
Organism: unclassified Sutterellaceae (metagenomic species pangenome msp_1152)
3 reactions.
The model file names no subsystems; reactions are grouped by the subsystem or pathway that their identifiers have in BiGG, VMH, KEGG or MetaCyc, so a group may be only a fragment of its pathway.

1. Sulfite:ferricytochrome-c oxidoreductase, EC 1.8.2.1
   H2O + Sulfite + 2 Cytochrome c3+ -> Sulfate + 3 H+ + 2 Cytochrome c2+  (cytosol)

2. hydrogen-sulfide:NADP+ oxidoreductase, EC 1.8.1.2, 1.8.2.2
   3 NADPH + 4 H+ + Sulfite -> 3 H2O + 3 NADP + H2S  (cytosol)

3. thiosulfate:cyanide sulfurtranserase, EC 2.8.1.1
   Sulfite + Thiocyanate -> HCN + H2S2O3  (cytosol)